AGORA2 Streptococcus pneumoniae 70585: Inositol phosphate metabolism
Organism: Streptococcus pneumoniae 70585
3 reactions and 1 gene.

1. Myo-Inositol 1-Phosphatase (MI1PP), EC 3.1.3.25
   H2O + 1D-myo-inositol 1-phosphate(2-) → myo-inositol + phosphate  (cytosol)
   Genes: SP70585_RS07140

2. Myo-Inositol 3-Phosphatase (MI3PP), EC 3.1.3.25
   H2O + 1D-myo-inositol 3-phosphate(2-) → myo-inositol + phosphate  (cytosol)
   Genes: SP70585_RS07140

3. Myo-Inositol 4-Phosphatase (MI4PP), EC 3.1.3.25
   H2O + 1D-myo-inositol 4-phosphate(2-) → myo-inositol + phosphate  (cytosol)
   Genes: SP70585_RS07140